Organism: Pukyongia salina RR4-38, genome GCF_002966125.1 (Bacteroidota); 3 of 6 orthologous groups of one pathway present.

- PpsA, Phosphoenolpyruvate synthase/pyruvate phosphate dikinase (COG0574; EC 2.7.9.1;EC 2.7.9.2): C5O00_RS00440 (WP_105213941.1, 972 aa)
- PckA, Phosphoenolpyruvate carboxykinase, ATP-dependent (COG1866; EC 4.1.1.49): C5O00_RS06710 (WP_105216042.1, 533 aa)
- Fbp, Fructose-1,6-bisphosphatase (COG0158; EC 3.1.3.11): C5O00_RS04265 (WP_105215246.1, 334 aa)
Not found in this genome: PckG (COG1274), FbpC (COG3855), SuhB (COG0483)

Pathway or system: Gluconeogenesis.
